Organism: Solanum lycopersicum
Source: MapMan bin assignment (PLAZA 5.0)

Genes assigned to this bin (2):
- LOC101248085 (5'-3' exoribonuclease 3-like)
- LOC101258556 (5'-3' exoribonuclease 3)

MapMan bin: RNA processing > RNA surveillance > non-canonical RNA decapping and decay > exoribonuclease (RAT1/XRN2)
Identifier: 16.4.3.2
Parent bin: RNA processing > RNA surveillance > non-canonical RNA decapping and decay
